DNA replication in Acidihalobacter prosperus

Class: Genetic information processing. Proteins placed by automatic annotation (unreviewed entries).

Member: ribonucleoside-diphosphate reductase (EC 1.17.4.1). Genes: Thpro_022125 (A0A1A6C2Y1), Thpro_022072 (A0A1A6C332), Thpro_021112 (A0A1A6C670), Thpro_021113 (A0A1A6C673)
  a 2'-deoxyribonucleoside 5'-diphosphate + [thioredoxin]-disulfide + H2O = a ribonucleoside 5'-diphosphate + [thioredoxin]-dithiol [RHEA:23252]
